AGORA2 Microbacterium gubbeenense DSM 15944: Vitamin B12 metabolism
Organism: Microbacterium gubbeenense DSM 15944
12 reactions and 3 genes.
Reactions are grouped by the subsystem they have in other AGORA2 strains.

reaction | equation | compartment | EC | gene rule | PMID
CBIAT: Cobinamide adenyltransferase | ATP + Cobinamide + H+ ⇌ Adenosyl cobinamide + triphosphate(5-) | cytoplasm | 2.5.1.17 | - | -
ADOCBIK: Adenosyl cobinamide kinase | Adenosyl cobinamide + ATP → Adenosyl cobinamide phosphate + ADP + H+ | cytoplasm | 2.7.1.156 | g.207197.CDS.584 | -
ACBIPGT: Adenosyl cobinamide phosphate guanyltransferase | Adenosyl cobinamide phosphate + GTP + H+ → Adenosine-GDP-cobinamide + Diphosphate | cytoplasm | 2.7.1.156 | - | -
ADOCBLS: Adenosylcobalamin 5-phosphate synthase | Adenosine-GDP-cobinamide + N1-(alpha-D-ribosyl)-5,6-dimethylbenzimidazole → Adenosylcobalamin + GMP + H+ | cytoplasm | 3.1.3.73 | - | -
ADOCBIK2: Adenosyl cobinamide kinase (GTP) | Adenosyl cobinamide + GTP → Adenosyl cobinamide phosphate + GDP + H+ | cytoplasm | 2.7.1.156 | g.207197.CDS.584 | -
CPC8MM: precorrin-8X methylmutase | cobalt-precorrin 8 ⇌ Cobyrinate | cytoplasm | 5.4.1.2 | g.207197.CDS.627 | -
PC8XM: precorrin-8X methylmutase | H+ + Precorrin 8 → Hydrogenobyrinate | cytoplasm | 5.4.1.2 | g.207197.CDS.627 | -
RZ5PP: alpha-ribazole 5-phosphate phosphatase | N1-(5-Phospho-alpha-D-ribosyl)-5,6-dimethylbenzimidazole + H2O → phosphate + N1-(alpha-D-ribosyl)-5,6-dimethylbenzimidazole | cytoplasm | 3.1.3.- | - | -
UPP3MT3: S adenosyl L methionine uroporphyrinogen III C methyltransferase | S-Adenosyl-L-methionine + Uroporphyrinogen III ⇌ S-Adenosyl-L-homocysteine + H+ + Precorrin 1 | cytoplasm | - | g.207197.CDS.1274 | -
P1CM: S adenosyl L methionine precorrin 1 C methyltransferase | S-Adenosyl-L-methionine + Precorrin 1 ⇌ S-Adenosyl-L-homocysteine + dihydrosirohydrochlorin | cytoplasm | - | g.207197.CDS.1274 | -
SHCHD2: sirohydrochlorin dehydrogenase (NAD) | dihydrosirohydrochlorin + NAD+ → H+ + NADH + sirohydrochlorin | cytoplasm | 1.3.1.76, 2.1.1.107 | - | -
SHCHF: sirohydrochlorin ferrochelatase | Fe2+ + sirohydrochlorin → 3 H+ + Siroheme | cytoplasm | 2.1.1.107, 1.3.1.76, 4.99.1.4 | g.207197.CDS.1274 | -

Genes: g.207197.CDS.584, g.207197.CDS.627, g.207197.CDS.1274